Pathway: Integrated stress response (ISR) signaling pathway - Burkholderiales bacterium YL45
KEGG pathway bbay04156
Organism: Burkholderiales bacterium YL45 (Prokaryotes > Bacteria > Betaproteobacteria > unclassified Burkholderiales)
Derived from the reference map by orthology, which does not show that the pathway is active here.
Class: Cellular Processes > Cell growth and death

[Genes]
A4V04_03130: molecular chaperone HtpG [K04079]
A4V04_00885: tRNA-Met [K14230]
A4V04_04050: tRNA-Met [K14230]
A4V04_08690: tRNA-Met [K14230]
A4V04_08085: molecular chaperone DnaK [K04043]
A4V04_12135: chaperonin GroL [K04077; EC 5.6.1.7]
